Organism: Dorcoceras hygrometricum
Source: PlantRegMap
Method: promoter motif matches that lie in conserved elements or pass the FunTFBS conservation filter

Targets with a functional binding site (FunTFBS) (267):
F511_00021, F511_00245, F511_00763, F511_00874, F511_01541, F511_02151, F511_02677, F511_02735, F511_02739, F511_02906, F511_02988, F511_03025, F511_03095, F511_03532, F511_03567, F511_03891, F511_04200, F511_04202, F511_04206, F511_04326, F511_04370, F511_04661, F511_05238, F511_05407, F511_05810,
F511_06123, F511_06790, F511_06824, F511_06832, F511_06898, F511_07746, F511_08039, F511_08599, F511_09331, F511_09381, F511_09525, F511_09787, F511_09943, F511_10054, F511_10103, F511_10191, F511_10250, F511_10452, F511_10501, F511_10512, F511_10830, F511_10831, F511_11567, F511_11692, F511_11740,
F511_11792, F511_11923, F511_12020, F511_12182, F511_12233, F511_12712, F511_12783, F511_12813, F511_12932, F511_12952, F511_12987, F511_13024, F511_13049, F511_13082, F511_13105, F511_13404, F511_13488, F511_13567, F511_13609, F511_13642, F511_14170, F511_14457, F511_14459, F511_14607, F511_14640,
F511_14938, F511_15246, F511_15302, F511_15363, F511_15450, F511_15474, F511_15658, F511_15736, F511_15832, F511_15856, F511_15914, F511_16124, F511_16248, F511_16272, F511_16351, F511_16357, F511_16779, F511_17091, F511_17277, F511_17423, F511_17439, F511_17501, F511_17621, F511_17622, F511_18060,
F511_18298, F511_18363, F511_18555, F511_18685, F511_18820, F511_18918, F511_19073, F511_19114, F511_19244, F511_19266, F511_19270, F511_19375, F511_19459, F511_19907, F511_20621, F511_21092, F511_21228, F511_21787, F511_21867, F511_21885, F511_21916, F511_21926, F511_22272, F511_22392, F511_22413,
F511_22758, F511_22972, F511_22977, F511_23157, F511_23204, F511_23636, F511_23640, F511_23899, F511_24144, F511_24408, F511_24574, F511_24669, F511_24741, F511_24742, F511_24750, F511_24796, F511_25318, F511_25900, F511_26249, F511_26286, F511_26525, F511_26579, F511_26661, F511_26773, F511_26908,
F511_26990, F511_27026, F511_27115, F511_27338, F511_27391, F511_27594, F511_27757, F511_27801, F511_27875, F511_27921, F511_28091, F511_28348, F511_28471, F511_28584, F511_28749, F511_28758, F511_28852, F511_28905, F511_29365, F511_29530, F511_29611, F511_29716, F511_29856, F511_29964, F511_30042,
F511_30224, F511_30443, F511_30456, F511_30673, F511_30726, F511_30732, F511_30736, F511_30896, F511_30929, F511_30930, F511_31530, F511_31814, F511_31967, F511_32156, F511_32318, F511_32455, F511_32461, F511_32576, F511_32679, F511_32705, F511_32987, F511_33080, F511_33387, F511_33464, F511_33528,
F511_33533, F511_33617, F511_33622, F511_33758, F511_34052, F511_34172, F511_34195, F511_34443, F511_34563, F511_34583, F511_34612, F511_34710, F511_34770, F511_35031, F511_35115, F511_35552, F511_35725, F511_36104, F511_36838, F511_36935, F511_36961, F511_37154, F511_37417, F511_37420, F511_37429,
F511_37433, F511_37572, F511_37636, F511_37917, F511_37975, F511_37977, F511_38210, F511_38425, F511_38496, F511_38623, F511_38730, F511_38992, F511_39056, F511_39305, F511_39333, F511_39341, F511_39344, F511_39351, F511_39490, F511_39525, F511_39774, F511_39794, F511_39900, F511_39914, F511_39963,
F511_39993, F511_40034, F511_40315, F511_40316, F511_40388, F511_40529, F511_40909, F511_41512, F511_41577, F511_41667, F511_41688, F511_41818, F511_42283, F511_42424, F511_42606, F511_42685, F511_42747

Targets with a motif in a conserved element (1264):
F511_00553, F511_18246, F511_29397, F511_22405, F511_03346, F511_05141, F511_11693, F511_11738, F511_21909, F511_09229, F511_19155, F511_12931, F511_05046, F511_01526, F511_02701, F511_05707, F511_06045, F511_02379, F511_13472, F511_42159, F511_16796, F511_41091, F511_07363, F511_05569, F511_14084,
F511_29498, F511_03351, F511_40418, F511_05149, F511_13212, F511_09772, F511_10561, F511_16701, F511_11621, F511_34457, F511_00899, F511_14641, F511_31540, F511_25395, F511_02652, F511_32973, F511_10231, F511_19366, F511_23716, F511_16249, F511_42314, F511_01673, F511_07476, F511_23358, F511_30018,
F511_16020, F511_34076, F511_31268, F511_03298, F511_32392, F511_26218, F511_11970, F511_21524, F511_41838, F511_20425, F511_35696, F511_42342, F511_09595, F511_04045, F511_09901, F511_06525, F511_22838, F511_25158, F511_39843, F511_00104, F511_29385, F511_01422, F511_08209, F511_19955, F511_27364,
F511_12291, F511_36650, F511_23464, F511_36805, F511_20073, F511_38473, F511_25081, F511_37867, F511_32962, F511_04187, F511_00677, F511_05157, F511_27823, F511_27471, F511_06741, F511_21812, F511_04303, F511_21686, F511_11111, F511_10003, F511_03416, F511_36617, F511_28553, F511_33958, F511_10129,
F511_33461, F511_01329, F511_32864, F511_30600, F511_15312, F511_11030, F511_09745, F511_31945, F511_29190, F511_35044, F511_03347, F511_09578, F511_27389, F511_34804, F511_03395, F511_28346, F511_07775, F511_32214, F511_00186, F511_24859, F511_23292, F511_02597, F511_05042, F511_36341, F511_37944,
F511_37861, F511_14443, F511_28775, F511_40967, F511_31326, F511_07043, F511_40703, F511_16795, F511_32056, F511_15839, F511_33427, F511_34384, F511_30608, F511_13678, F511_03801, F511_20313, F511_00355, F511_10644, F511_32184, F511_26446, F511_36436, F511_30587, F511_10446, F511_29191, F511_19837,
F511_17979, F511_14130, F511_04715, F511_19269, F511_09233, F511_15305, F511_14806, F511_26768, F511_30106, F511_40695, F511_26219, F511_29976, F511_34706, F511_32185, F511_17374, F511_34358, F511_37389, F511_05233, F511_06421, F511_40496, F511_08018, F511_37383, F511_20456, F511_40830, F511_21579,
F511_17268, F511_03768, F511_04747, F511_37482, F511_21979, F511_09461, F511_35291, F511_14790, F511_10593, F511_09034, F511_39306, F511_41173, F511_15891, F511_13621, F511_32647, F511_09576, F511_21836, F511_22545, F511_29195, F511_31410, F511_20999, F511_02549, F511_31284, F511_31723, F511_32683,
F511_22673, F511_42771, F511_01259, F511_23418, F511_02753, F511_14185, F511_10999, F511_28039, F511_03538, F511_31508, F511_36896, F511_31004, F511_27717, F511_02991, F511_12063, F511_06847, F511_01115, F511_40367, F511_35686, F511_41191, F511_13501, F511_37656, F511_15319, F511_11859, F511_09572,
F511_28250, F511_05545, F511_14365, F511_03337, F511_27137, F511_23713, F511_35768, F511_03623, F511_07681, F511_40822, F511_06965, F511_30083, F511_23796, F511_27675, F511_18109, F511_29427, F511_02700, F511_30357, F511_09577, F511_29751, F511_13666, F511_42167, F511_12871, F511_11367, F511_19056,
F511_34763, F511_02586, F511_01927, F511_14918, F511_29387, F511_29857, F511_17117, F511_28968, F511_19468, F511_24657, F511_18197, F511_13871, F511_39783, F511_14121, F511_04879, F511_22597, F511_38213, F511_40565, F511_00490, F511_40231, F511_19525, F511_38696, F511_35403, F511_29224, F511_13077,
F511_12954, F511_07680, F511_06468, F511_16687, F511_00176, F511_26601, F511_05973, F511_40360, F511_34175, F511_26435, F511_15167, F511_02911, F511_31719, F511_31062, F511_41823, F511_17082, F511_05164, F511_00153, F511_02628, F511_10013, F511_04146, F511_20084, F511_17633, F511_06875, F511_29687,
F511_25154, F511_38993, F511_29110, F511_35383, F511_40053, F511_23174, F511_09402, F511_11025, F511_00156, F511_20349, F511_23580, F511_30240, F511_10964, F511_12734, F511_06262, F511_10719, F511_08271, F511_41324, F511_22197, F511_29796, F511_11727, F511_15399, F511_07475, F511_26981, F511_20978,
F511_22342, F511_01258, F511_12358, F511_34749, F511_40715, F511_04872, F511_29036, F511_19940, F511_37074, F511_24944, F511_31906, F511_28651, F511_12846, F511_21103, F511_42050, F511_04927, F511_38015, F511_07012, F511_39569, F511_23808, F511_22007, F511_24308, F511_21106, F511_00843, F511_37581,
F511_25568, F511_18028, F511_16523, F511_37990, F511_36582, F511_29472, F511_16702, F511_05500, F511_23531, F511_05694, F511_19243, F511_02357, F511_18658, F511_20617, F511_03689, F511_25262, F511_27402, F511_40459, F511_10532, F511_20336, F511_21600, F511_19428, F511_15697, F511_25298, F511_14109,
F511_03272, F511_22922, F511_04513, F511_27589, F511_14780, F511_24996, F511_38492, F511_30086, F511_22878, F511_13799, F511_32975, F511_34269, F511_10305, F511_10953, F511_25502, F511_01551, F511_16926, F511_01319, F511_14294, F511_16436, F511_36342, F511_31192, F511_12814, F511_09579, F511_30451,
F511_39475, F511_16543, F511_11369, F511_39122, F511_21463, F511_01445, F511_31871, F511_35618, F511_16441, F511_20910, F511_32698, F511_06184, F511_31947, F511_02604, F511_03333, F511_14527, F511_24016, F511_35840, F511_14382, F511_13980, F511_04638, F511_36397, F511_06794, F511_14586, F511_08679,
F511_28889, F511_36897, F511_35787, F511_38662, F511_24770, F511_09567, F511_08179, F511_35531, F511_19290, F511_01583, F511_42081, F511_06101, F511_00504, F511_25698, F511_25836, F511_04302, F511_31471, F511_25418, F511_23884, F511_24000, F511_20807, F511_02394, F511_39552, F511_37355, F511_06558,
F511_19338, F511_07107, F511_12221, F511_27011, F511_02850, F511_05966, F511_30988, F511_33437, F511_21561, F511_25651, F511_10799, F511_15705, F511_20011, F511_04306, F511_35318, F511_12258, F511_18880, F511_27870, F511_41874, F511_07740, F511_41264, F511_18270, F511_01866, F511_04265, F511_25254,
F511_00316, F511_03259, F511_05867, F511_03262, F511_11231, F511_00332, F511_19661, F511_08914, F511_00718, F511_38844, F511_06888, F511_30791, F511_24509, F511_10706, F511_19154, F511_38867, F511_27127, F511_31709, F511_12210, F511_11880, F511_10174, F511_37501, F511_07612, F511_12208, F511_04623,
F511_20793, F511_08659, F511_09583, F511_20104, F511_41870, F511_30064, F511_40647, F511_28888, F511_06779, F511_00966, F511_15183, F511_08867, F511_31460, F511_29071, F511_38352, F511_16785, F511_39198, F511_28788, F511_11413, F511_34082, F511_29120, F511_14573, F511_10809, F511_12103, F511_40873,
F511_37843, F511_16910, F511_26930, F511_12313, F511_40164, F511_24649, F511_01618, F511_29038, F511_04014, F511_26063, F511_09549, F511_12186, F511_22343, F511_23936, F511_14264, F511_12502, F511_11291, F511_33450, F511_18395, F511_26712, F511_08190, F511_07312, F511_11806, F511_37938, F511_02932,
F511_37294, F511_23258, F511_12414, F511_31564, F511_41150, F511_27779, F511_02864, F511_01432, F511_33660, F511_13194, F511_09444, F511_17048, F511_41500, F511_37785, F511_28806, F511_13527, F511_19050, F511_38432, F511_28171, F511_41531, F511_31711, F511_11936, F511_31104, F511_30416, F511_08094,
F511_19156, F511_38179, F511_22178, F511_29681, F511_06575, F511_35726, F511_15448, F511_35091, F511_04386, F511_05354, F511_13675, F511_00244, F511_23336, F511_11443, F511_01655, F511_20022, F511_21627, F511_17817, F511_35613, F511_34193, F511_21548, F511_40719, F511_04787, F511_34841, F511_01759,
F511_38305, F511_28148, F511_00230, F511_05623, F511_12327, F511_20341, F511_18265, F511_27529, F511_14248, F511_30563, F511_07071, F511_26763, F511_11167, F511_34344, F511_22289, F511_39854, F511_13554, F511_31150, F511_07170, F511_06415, F511_39737, F511_32543, F511_36396, F511_41647, F511_38402,
F511_16260, F511_42584, F511_03807, F511_34740, F511_07358, F511_39481, F511_13348, F511_16325, F511_15262, F511_24735, F511_13131, F511_12278, F511_12478, F511_20001, F511_06789, F511_03023, F511_11325, F511_38726, F511_19309, F511_00711, F511_11224, F511_39417, F511_42951, F511_15851, F511_02846,
F511_37602, F511_42738, F511_41592, F511_17194, F511_03291, F511_23540, F511_07736, F511_23541, F511_26272, F511_24607, F511_27252, F511_27552, F511_20877, F511_18830, F511_20081, F511_37305, F511_25243, F511_30518, F511_11489, F511_37112, F511_06281, F511_37346, F511_14744, F511_24095, F511_15063,
F511_03124, F511_17139, F511_34780, F511_30908, F511_28642, F511_12501, F511_13427, F511_25049, F511_12507, F511_23233, F511_26290, F511_08835, F511_09633, F511_06319, F511_01777, F511_02815, F511_08196, F511_03508, F511_28365, F511_17109, F511_28819, F511_09140, F511_32530, F511_33920, F511_00381,
F511_34211, F511_03121, F511_10057, F511_01261, F511_17502, F511_23239, F511_09620, F511_33921, F511_20206, F511_04398, F511_38103, F511_03055, F511_24863, F511_19876, F511_38522, F511_00778, F511_34330, F511_24007, F511_05036, F511_04808, F511_11190, F511_18602, F511_25118, F511_00033, F511_31754,
F511_20509, F511_26441, F511_00261, F511_38828, F511_03032, F511_00082, F511_39759, F511_39688, F511_07184, F511_07921, F511_34677, F511_21675, F511_03658, F511_19229, F511_22164, F511_28163, F511_02783, F511_29494, F511_37034, F511_20353, F511_18648, F511_11858, F511_34644, F511_07348, F511_11297,
F511_09195, F511_12162, F511_05656, F511_11009, F511_25189, F511_21647, F511_01092, F511_04062, F511_28548, F511_08115, F511_18627, F511_09041, F511_08602, F511_13727, F511_26987, F511_30973, F511_20831, F511_30880, F511_09858, F511_39678, F511_13973, F511_04360, F511_05708, F511_30623, F511_02011,
F511_40893, F511_10086, F511_22699, F511_00680, F511_08201, F511_16822, F511_23963, F511_12582, F511_16524, F511_41240, F511_32155, F511_18782, F511_35928, F511_27644, F511_18365, F511_21200, F511_13205, F511_09746, F511_27646, F511_23367, F511_24731, F511_02054, F511_30146, F511_25377, F511_35923,
F511_41361, F511_26427, F511_24789, F511_17664, F511_09306, F511_21988, F511_10498, F511_26868, F511_13214, F511_40199, F511_16225, F511_16083, F511_28181, F511_08970, F511_11789, F511_20609, F511_05127, F511_00840, F511_15558, F511_38457, F511_03130, F511_41528, F511_17275, F511_12245, F511_12303,
F511_17579, F511_37459, F511_26179, F511_31392, F511_37987, F511_16985, F511_09941, F511_24710, F511_19021, F511_12216, F511_09376, F511_06761, F511_39534, F511_41400, F511_10800, F511_00788, F511_31645, F511_01549, F511_07165, F511_09320, F511_05383, F511_11340, F511_28879, F511_16793, F511_36027,
F511_18225, F511_07742, F511_24852, F511_11998, F511_03079, F511_28308, F511_14449, F511_02825, F511_11337, F511_22812, F511_07460, F511_26625, F511_25583, F511_34495, F511_11114, F511_14819, F511_01357, F511_18652, F511_09696, F511_03417, F511_00114, F511_09592, F511_24063, F511_39657, F511_26450,
F511_22131, F511_11165, F511_17810, F511_07638, F511_31251, F511_09072, F511_35592, F511_33286, F511_11301, F511_10208, F511_42136, F511_34444, F511_34692, F511_07143, F511_22686, F511_08919, F511_08405, F511_20657, F511_29100, F511_26844, F511_11242, F511_06424, F511_36492, F511_09694, F511_31204,
F511_27434, F511_42341, F511_27545, F511_03664, F511_27357, F511_30809, F511_39348, F511_10673, F511_04029, F511_34073, F511_14824, F511_22346, F511_10957, F511_08337, F511_29710, F511_01299, F511_28432, F511_16573, F511_08321, F511_14117, F511_29398, F511_09695, F511_03691, F511_41629, F511_36336,
F511_15792, F511_14715, F511_10341, F511_26658, F511_19438, F511_06329, F511_01810, F511_38587, F511_40503, F511_29164, F511_23213, F511_34324, F511_33347, F511_27360, F511_36978, F511_33640, F511_26114, F511_03671, F511_11862, F511_09362, F511_40841, F511_42092, F511_22491, F511_03930, F511_23983,
F511_33062, F511_13400, F511_00752, F511_39987, F511_16291, F511_16214, F511_29545, F511_04871, F511_28600, F511_08147, F511_01472, F511_07596, F511_24543, F511_00384, F511_14231, F511_06338, F511_08497, F511_19295, F511_32095, F511_42908, F511_24020, F511_39641, F511_26758, F511_11945, F511_17823,
F511_02061, F511_13233, F511_36507, F511_38372, F511_02999, F511_29606, F511_10770, F511_28713, F511_15845, F511_14030, F511_27516, F511_20730, F511_10571, F511_26325, F511_24121, F511_15657, F511_24346, F511_23572, F511_26715, F511_25128, F511_18471, F511_24688, F511_15112, F511_29510, F511_40954,
F511_16210, F511_29613, F511_22054, F511_28273, F511_09283, F511_02259, F511_05744, F511_09736, F511_28862, F511_21391, F511_01410, F511_08606, F511_34511, F511_08054, F511_06860, F511_06060, F511_11399, F511_17328, F511_28563, F511_18178, F511_39551, F511_12166, F511_01619, F511_01103, F511_04516,
F511_36197, F511_23161, F511_38875, F511_33222, F511_12223, F511_02916, F511_08177, F511_18558, F511_40720, F511_20808, F511_38591, F511_42830, F511_34290, F511_23940, F511_05739, F511_01347, F511_25019, F511_32775, F511_34072, F511_07611, F511_40724, F511_02426, F511_01639, F511_41774, F511_18969,
F511_14791, F511_17989, F511_14314, F511_01325, F511_21294, F511_05560, F511_02296, F511_32877, F511_05362, F511_13802, F511_36333, F511_02367, F511_34647, F511_02635, F511_30487, F511_20130, F511_20177, F511_21102, F511_09287, F511_25873, F511_08544, F511_36950, F511_37038, F511_04067, F511_07452,
F511_01944, F511_34648, F511_31544, F511_16050, F511_00249, F511_04713, F511_06398, F511_11383, F511_20400, F511_40148, F511_19353, F511_11794, F511_25039, F511_12043, F511_01221, F511_16966, F511_28193, F511_18381, F511_20176, F511_01008, F511_38331, F511_08334, F511_10774, F511_35399, F511_40871,
F511_38018, F511_09949, F511_13686, F511_23057, F511_05661, F511_06661, F511_35197, F511_18903, F511_18948, F511_35785, F511_33847, F511_15347, F511_11255, F511_19664, F511_28962, F511_30225, F511_21005, F511_06153, F511_04395, F511_33512, F511_35327, F511_06994, F511_40577, F511_05773, F511_15733,
F511_03043, F511_16066, F511_42223, F511_22048, F511_25351, F511_41982, F511_13487, F511_11701, F511_20184, F511_07891, F511_23046, F511_18780, F511_32815, F511_31495, F511_13227, F511_02257, F511_15085, F511_20878, F511_09811, F511_39335, F511_34832, F511_04208, F511_02513, F511_08668, F511_01011,
F511_03990, F511_10007, F511_07927, F511_12503, F511_38680, F511_39029, F511_01317, F511_09934, F511_14742, F511_23618, F511_01951, F511_41330, F511_36143, F511_04735, F511_22102, F511_27225, F511_03244, F511_37644, F511_06273, F511_15688, F511_24690, F511_07537, F511_02643, F511_37349, F511_35620,
F511_13460, F511_37415, F511_39808, F511_30023, F511_26717, F511_02899, F511_33322, F511_03754, F511_12811, F511_12376, F511_09181, F511_38028, F511_03208, F511_36036, F511_15466, F511_12989, F511_22068, F511_41360, F511_29660, F511_26351, F511_27760, F511_02665, F511_34289, F511_05226, F511_28614,
F511_36260, F511_22527, F511_02998, F511_35151, F511_00454, F511_27329, F511_20559, F511_01229, F511_07409, F511_28742, F511_18437, F511_31320, F511_33546, F511_13571, F511_11587, F511_06620, F511_11842, F511_15481, F511_42204, F511_01140, F511_02079, F511_03077, F511_34134, F511_01978, F511_33035,
F511_02285, F511_04828, F511_35011, F511_25378, F511_00560, F511_13496, F511_29286, F511_33801, F511_18167, F511_15235, F511_42090, F511_06732, F511_24638, F511_09915, F511_35051, F511_03091, F511_02650, F511_36980, F511_10055, F511_42445, F511_21767, F511_40671, F511_29459, F511_03564, F511_26597,
F511_05537, F511_40364, F511_13273, F511_10313, F511_16293, F511_39291, F511_13238, F511_09619, F511_41370, F511_18205, F511_20486, F511_03141, F511_28976, F511_25183

Regulon: F511_09012 targets
